# Phytohormone action > ethylene > perception and signal transduction > receptor protein (ETR/ERS)

Organism: Oryza brachyantha
Source: MapMan bin assignment (PLAZA 5.0)

Genes assigned to this bin (5):
OB02G44410, LOC102701708, OB05G13620, OB04G12080, LOC102702862

Identifier: 11.5.2.1
Parent bin: Phytohormone action > ethylene > perception and signal transduction
